# Glycerophospholipid metabolism - Lethenteron reissneri (Far Eastern brook lamprey)
KEGG pathway lrj00564
Organism: Lethenteron reissneri (Far Eastern brook lamprey) (Eukaryotes > Animals > other Vertebrates > Jawless fishes)
Projected from a reference pathway through KEGG orthologs, so not all of it need apply to this organism.
Class: Metabolism > Lipid metabolism

[Phosphatidylcholine (PC) biosynthesis, choline => PC (module M00090, complete in this genome)]
Step 1: Choline => Choline phosphate. ATP + Choline <=> ADP + Choline phosphate (R01021, EC 2.7.1.32). Catalysed by choline/ethanolamine kinase: 133350243, 133351485, 133347490.
Step 2: Choline phosphate => CDP-choline. CTP + Choline phosphate <=> Diphosphate + CDP-choline (R01890, EC 2.7.7.15). Catalysed by choline-phosphate cytidylyltransferase: 133361008, 133362893.
Step 3: CDP-choline => Phosphatidylcholine. CDP-choline + 1,2-Diacyl-sn-glycerol <=> CMP + Phosphatidylcholine (R01321, EC 2.7.8.2). Catalysed by choline/ethanolamine phosphotransferase: 133359457, 133360266.

[Phosphatidylcholine (PC) biosynthesis, PE => PC (module M00091, complete in this genome)]
Step 1: Phosphatidylethanolamine => Phosphatidyl-N-methylethanolamine. S-Adenosyl-L-methionine + Phosphatidylethanolamine <=> S-Adenosyl-L-homocysteine + Phosphatidyl-N-methylethanolamine (R02056, EC 2.1.1.17). Catalysed by phosphatidylethanolamine/phosphatidyl-N-methylethanolamine N-methyltransferase: PEMT (133353486).
Step 2: Phosphatidyl-N-methylethanolamine => Phosphatidyl-N-dimethylethanolamine. S-Adenosyl-L-methionine + Phosphatidyl-N-methylethanolamine <=> S-Adenosyl-L-homocysteine + Phosphatidyl-N-dimethylethanolamine (R03424, EC 2.1.1.71). Catalysed by phosphatidylethanolamine/phosphatidyl-N-methylethanolamine N-methyltransferase: PEMT.
Step 3: Phosphatidyl-N-dimethylethanolamine => Phosphatidylcholine. S-Adenosyl-L-methionine + Phosphatidyl-N-dimethylethanolamine <=> S-Adenosyl-L-homocysteine + Phosphatidylcholine (R01320, EC 2.1.1.71). Catalysed by phosphatidylethanolamine/phosphatidyl-N-methylethanolamine N-methyltransferase: PEMT.

[Phosphatidylethanolamine (PE) biosynthesis, ethanolamine => PE (module M00092, partly present)]
Step 1: Ethanolamine => Ethanolamine phosphate. ATP + Ethanolamine <=> ADP + Ethanolamine phosphate (R01468, EC 2.7.1.82). Catalysed by ethanolamine kinase: 133360320; choline/ethanolamine kinase: 133350243, 133351485, 133347490.
Step 2: Ethanolamine phosphate => CDP-ethanolamine. Reaction R02038. No gene is listed for this step.
Step 3: CDP-ethanolamine => Phosphatidylethanolamine. CDP-ethanolamine + 1,2-Diacyl-sn-glycerol <=> CMP + Phosphatidylethanolamine (R02057, EC 2.7.8.1). Catalysed by ethanolaminephosphotransferase: SELENOI (133347892); choline/ethanolamine phosphotransferase: 133359457, 133360266.

[Phosphatidylethanolamine (PE) biosynthesis, PA => PS => PE (module M00093, partly present)]
Step 1: Phosphatidate => CDP-diacylglycerol. CTP + Phosphatidate <=> Diphosphate + CDP-diacylglycerol (R01799, EC 2.7.7.41). Catalysed by phosphatidate cytidylyltransferase: CDS2 (133350577), 133354512.
Step 2: CDP-diacylglycerol => Phosphatidylserine. Reaction R01800. No gene is listed for this step.
Step 3: Phosphatidylserine => Phosphatidylethanolamine. Phosphatidylserine <=> Phosphatidylethanolamine + CO2 (R02055, EC 4.1.1.65). Catalysed by phosphatidylserine decarboxylase: PISD (133348588).

[Further reactions]
* Choline => Acetylcholine. Acetyl-CoA + Choline <=> CoA + Acetylcholine (R01023, EC 2.3.1.6). Catalysed by choline O-acetyltransferase: CHAT (133341901).
* Acetylcholine => Choline. Acetylcholine + H2O <=> Choline + Acetate (R01026, EC 3.1.1.7). Catalysed by acetylcholinesterase: ACHE (133353878).
* Phosphatidylcholine => Phosphatidate. Phosphatidylcholine + H2O <=> Phosphatidate + Choline (R01310, EC 3.1.4.4). Catalysed by phospholipase D1/2: 133357641, 133353958; phospholipase D3/4: 133341266, 133342290.
* Phosphatidate => 1,2-Diacyl-sn-glycerol. Phosphatidate + H2O <=> 1,2-Diacyl-sn-glycerol + Orthophosphate (R02239, EC 3.1.3.4). Catalysed by phospholipid phosphatase: 133351864, 133352074, 133359062, 133346527; phosphatidate phosphatase LPIN: 133344086, 133353207; diacylglycerol diphosphate phosphatase / phosphatidate phosphatase: 133343553.
* 1,2-Diacyl-sn-glycerol => Phosphatidate. ATP + 1,2-Diacyl-sn-glycerol <=> ADP + Phosphatidate (R02240, EC 2.7.1.107). Catalysed by diacylglycerol kinase (ATP): DGKQ (133343522), 133350176, 133344771, 133351328, 133357639, 133346230, 133353981.
* Phosphatidylcholine => 1-Acyl-sn-glycero-3-phosphocholine. Phosphatidylcholine + H2O <=> 1-Acyl-sn-glycero-3-phosphocholine + Fatty acid (R01315, EC 3.1.1.4). Catalysed by secretory phospholipase A2: PLA2G12B (133350557), 133351140, 133351160, 133351187, 133351217, 133351218, 133351219, 133351235, 133351281, 133354393, 133354396; phospholipase B1, membrane-associated: PLB1 (133347022), 133356238; cytosolic phospholipase A2: PLA2G4F (133345565), PLA2G4A (133341684); calcium-independent phospholipase A2: 133357902, 133357909, PLA2G6 (133358664); HRAS-like suppressor 3: 133359867, 133359930.
* 1-Acyl-sn-glycero-3-phosphocholine => Phosphatidylcholine. Acyl-CoA + 1-Acyl-sn-glycero-3-phosphocholine <=> CoA + Phosphatidylcholine (R01318, EC 2.3.1.23). Catalysed by lysophosphatidylcholine acyltransferase / lyso-PAF acetyltransferase: 133350955, 133354791.
* Phosphatidylcholine => 2-Acyl-sn-glycero-3-phosphocholine. Phosphatidylcholine + H2O <=> 2-Acyl-sn-glycero-3-phosphocholine + Fatty acid (R01316, EC 3.1.1.32). Catalysed by HRAS-like suppressor 3: 133359867, 133359930.
* 1-Acyl-sn-glycero-3-phosphocholine => sn-Glycero-3-phosphocholine. 1-Acyl-sn-glycero-3-phosphocholine + H2O <=> sn-Glycero-3-phosphocholine + Fatty acid (R02746, EC 3.1.1.5). Catalysed by lysophospholipase I: 133344300, 133352903, 133352917; lysophospholipase III: PLA2G15 (133350926); phospholipase B1, membrane-associated: PLB1, 133356238; lysophospholipid hydrolase: PNPLA7 (133341815).
* sn-Glycero-3-phosphocholine => sn-Glycerol 3-phosphate + Choline. sn-Glycero-3-phosphocholine + H2O <=> Choline + sn-Glycerol 3-phosphate (R01030, EC 3.1.4.2). Catalysed by glycerophosphocholine phosphodiesterase GPCPD1: GPCPD1 (133347301).
* sn-Glycerol 3-phosphate <=> Glycerone phosphate. sn-Glycerol 3-phosphate + NAD+ <=> Glycerone phosphate + NADH + H+ (R00842, EC 1.1.1.8). Catalysed by glycerol-3-phosphate dehydrogenase (NAD+): GPD1L (133344734), 133346167.
* Glycerone phosphate => Acylglycerone phosphate. Acyl-CoA + Glycerone phosphate <=> CoA + Acylglycerone phosphate (R01013, EC 2.3.1.42). Catalysed by glyceronephosphate O-acyltransferase: GNPAT (133341436).
* 1-Acyl-sn-glycerol 3-phosphate => Phosphatidate. Phosphatidate + CoA <=> 1-Acyl-sn-glycerol 3-phosphate + Acyl-CoA (R02241, EC 2.3.1.51). Catalysed by lysocardiolipin and lysophospholipid acyltransferase: LCLAT1 (133341403); lysophospholipid acyltransferase 1/2: 133353043, 133349244; lysophosphatidic acid acyltransferase / lysophosphatidylinositol acyltransferase: AGPAT4 (133352421), AGPAT3 (133353205); lysophosphatidiate acyltransferase: AGPAT5 (133347432).
* sn-Glycerol 3-phosphate <=> Glycerone phosphate. sn-Glycerol 3-phosphate + FAD <=> Glycerone phosphate + FADH2 (R00848, EC 1.1.5.3). Catalysed by glycerol-3-phosphate dehydrogenase: GPD2 (133345993).
* sn-Glycerol 3-phosphate => 1-Acyl-sn-glycerol 3-phosphate. sn-Glycerol 3-phosphate + Acyl-CoA <=> 1-Acyl-sn-glycerol 3-phosphate + CoA (R00851, EC 2.3.1.15). Catalysed by glycerol-3-phosphate O-acyltransferase 1/2: GPAM (133343405); glycerol-3-phosphate O-acyltransferase 3/4: 133345466, GPAT4 (133351777).
* Phosphatidylcholine => Phosphatidylserine. Phosphatidylcholine + L-Serine <=> Phosphatidylserine + Choline (R07377). Catalysed by phosphatidylserine synthase 1: PTDSS1 (133340861).
* Phosphatidylserine => 2-Acyl-sn-glycero-3-phosphoserine. Phosphatidylserine + H2O <=> 2-Acyl-sn-glycero-3-phosphoserine + Fatty acid (R04034, EC 3.1.1.111, 3.1.1.32). Catalysed by phosphatidylserine sn-1 acylhydrolase: 133342104, 133342105; HRAS-like suppressor 3: 133359867, 133359930.
* 2-Acyl-sn-glycero-3-phosphocholine => sn-Glycero-3-phosphocholine. 2-Acyl-sn-glycero-3-phosphocholine + H2O <=> sn-Glycero-3-phosphocholine + Fatty acid (R02747, EC 3.1.1.5). Catalysed by phospholipase B1, membrane-associated: PLB1, 133356238; lysophospholipid hydrolase: PNPLA7.
* Phosphatidylethanolamine => Phosphatidate. Phosphatidylethanolamine + H2O <=> Ethanolamine + Phosphatidate (R02051, EC 3.1.4.4). Catalysed by phospholipase D1/2: 133357641, 133353958; phospholipase D3/4: 133341266, 133342290.
* Ethanolamine phosphate => Acetaldehyde. Ethanolamine phosphate + H2O <=> Acetaldehyde + Ammonia + Orthophosphate (R00748, EC 4.2.3.2). Catalysed by ethanolamine-phosphate phospho-lyase: 133350706.
* Ethanolamine phosphate => N-Methylethanolamine phosphate. S-Adenosyl-L-methionine + Ethanolamine phosphate <=> S-Adenosyl-L-homocysteine + N-Methylethanolamine phosphate (R02037, EC 2.1.1.103). Catalysed by phosphoethanolamine N-methyltransferase: 133346895, 133342352.
* N-Methylethanolamine phosphate => Phosphodimethylethanolamine. S-Adenosyl-L-methionine + N-Methylethanolamine phosphate <=> S-Adenosyl-L-homocysteine + Phosphodimethylethanolamine (R06868, EC 2.1.1.103). Catalysed by phosphoethanolamine N-methyltransferase: 133346895, 133342352.
* Phosphodimethylethanolamine => Choline phosphate. S-Adenosyl-L-methionine + Phosphodimethylethanolamine <=> S-Adenosyl-L-homocysteine + Choline phosphate (R06869, EC 2.1.1.103). Catalysed by phosphoethanolamine N-methyltransferase: 133346895, 133342352.
* Phosphatidylethanolamine => 1-Acyl-sn-glycero-3-phosphoethanolamine. Phosphatidylethanolamine + H2O <=> 1-Acyl-sn-glycero-3-phosphoethanolamine + Fatty acid (R02053, EC 3.1.1.4). Catalysed by secretory phospholipase A2: PLA2G12B, 133351140, 133351160, 133351187, 133351217, 133351218, 133351219, 133351235, 133351281, 133354393, 133354396; phospholipase B1, membrane-associated: PLB1, 133356238; cytosolic phospholipase A2: PLA2G4F, PLA2G4A; calcium-independent phospholipase A2: 133357902, 133357909, PLA2G6; HRAS-like suppressor 3: 133359867, 133359930.
* 1-Acyl-sn-glycero-3-phosphoethanolamine => sn-Glycero-3-phosphoethanolamine. 1-Acyl-sn-glycero-3-phosphoethanolamine + H2O <=> Fatty acid + sn-Glycero-3-phosphoethanolamine (R03416, EC 3.1.1.5). Catalysed by lysophospholipase I: 133344300, 133352903, 133352917; phospholipase B1, membrane-associated: PLB1, 133356238; lysophospholipid hydrolase: PNPLA7.
* sn-Glycero-3-phosphoethanolamine => Ethanolamine + sn-Glycerol 3-phosphate. sn-Glycero-3-phosphoethanolamine + H2O <=> Ethanolamine + sn-Glycerol 3-phosphate (R01470, EC 3.1.4.2). Catalysed by glycerophosphocholine phosphodiesterase GPCPD1: GPCPD1.
* 1-Acyl-sn-glycero-3-phosphoethanolamine => Phosphatidylethanolamine. Phosphatidylethanolamine + CoA <=> 1-Acyl-sn-glycero-3-phosphoethanolamine + Acyl-CoA (R04480, EC 2.3.1.23). Catalysed by lysophospholipid acyltransferase 1/2: 133353043, 133349244.
* Phosphatidylethanolamine => 2-Acyl-sn-glycero-3-phosphoethanolamine. Phosphatidylethanolamine + H2O <=> 2-Acyl-sn-glycero-3-phosphoethanolamine + Fatty acid (R02054, EC 3.1.1.32). Catalysed by HRAS-like suppressor 3: 133359867, 133359930.
* 2-Acyl-sn-glycero-3-phosphoethanolamine => sn-Glycero-3-phosphoethanolamine. 2-Acyl-sn-glycero-3-phosphoethanolamine + H2O <=> Fatty acid + sn-Glycero-3-phosphoethanolamine (R03417, EC 3.1.1.5). Catalysed by phospholipase B1, membrane-associated: PLB1, 133356238; lysophospholipid hydrolase: PNPLA7.
* Phosphatidylethanolamine => Phosphatidylserine. Phosphatidylethanolamine + L-Serine <=> Phosphatidylserine + Ethanolamine (R07376, EC 2.7.8.29). Catalysed by phosphatidylserine synthase 2: 133350309, 133351547.
* CDP-diacylglycerol + Phosphatidylglycerol => Cardiolipin. Phosphatidylglycerol + CDP-diacylglycerol <=> Cardiolipin + CMP (R02030, EC 2.7.8.41). Catalysed by cardiolipin synthase (CMP-forming): CRLS1 (133361834).
* Monolysocardiolipin => Cardiolipin. Acyl-CoA + Monolysocardiolipin <=> CoA + Cardiolipin (R09037, EC 2.3.1.-). Catalysed by monolysocardiolipin acyltransferase: TAFAZZIN (133355494); lysocardiolipin and lysophospholipid acyltransferase: LCLAT1.
* 1-Acylglycerophosphoinositol => 1-Phosphatidyl-D-myo-inositol. Acyl-CoA + 1-Acylglycerophosphoinositol <=> CoA + 1-Phosphatidyl-D-myo-inositol (R09034, EC 2.3.1.-). Catalysed by lysocardiolipin and lysophospholipid acyltransferase: LCLAT1; lysophospholipid acyltransferase 7: MBOAT7 (133345681), 133347827; lysophosphatidic acid acyltransferase / lysophosphatidylinositol acyltransferase: AGPAT4, AGPAT3.
* 1-Acyl-sn-glycero-3-phosphoserine => Phosphatidylserine. Acyl-CoA + 1-Acyl-sn-glycero-3-phosphoserine <=> CoA + Phosphatidylserine (R09035, EC 2.3.1.-). Catalysed by lysophospholipid acyltransferase 1/2: 133353043, 133349244.
* 1-Acyl-sn-glycero-3-phosphoglycerol => Phosphatidylglycerol. Acyl-CoA + 1-Acyl-sn-glycero-3-phosphoglycerol <=> CoA + Phosphatidylglycerol (R09036, EC 2.3.1.-). Catalysed by lysophosphatidylcholine acyltransferase / lyso-PAF acetyltransferase: 133350955, 133354791; lysocardiolipin and lysophospholipid acyltransferase: LCLAT1; lysophosphatidylglycerol acyltransferase 1: LPGAT1 (133359905).

[Compounds on the reference map, across all species]
Acyl-CoA; L-Serine; Acetaldehyde; sn-Glycerol 3-phosphate; Glycerone phosphate; Choline; Phosphatidylcholine; Ethanolamine; CDP-diacylglycerol; CDP-choline; Phosphatidylglycerol; Ethanolamine phosphate; Phosphatidylethanolamine; Phosphatidate; CDP-glycerol; CDP-ethanolamine; Choline phosphate; sn-Glycerol 1-phosphate; 1,2-Diacyl-sn-glycerol; sn-Glycero-3-phosphocholine; 1-Acyl-sn-glycerol 3-phosphate; 1-Phosphatidyl-D-myo-inositol; N-Methylethanolamine phosphate; sn-Glycero-3-phosphoethanolamine; Phosphatidyl-N-methylethanolamine; Acetylcholine; Phosphatidylserine; Acylglycerone phosphate; 1-Acylglycerophosphoinositol; L-Serine-phosphoethanolamine; Phosphatidylglycerophosphate; 2-Acyl-sn-glycerol 3-phosphate; 1-Acyl-sn-glycero-3-phosphocholine; 2-Acyl-sn-glycero-3-phosphocholine; Phosphatidyl-N-dimethylethanolamine; 1-Acyl-sn-glycero-3-phosphoethanolamine; 3-(O-Geranylgeranyl)-sn-glycerol 1-phosphate; 2,3-Bis-(O-geranylgeranyl)-sn-glycerol 1-phosphate; 2-Acyl-sn-glycero-3-phosphoethanolamine; 2-Acyl-sn-glycero-3-phosphoserine; Aminoacyl-phosphatidylglycerol; Cardiolipin; Triethanolamine; Diethanolamine; Phosphodimethylethanolamine; CDP-2,3-bis-(O-geranylgeranyl)-sn-glycerol; 1-Acyl-sn-glycero-3-phosphoserine; 1-Acyl-sn-glycero-3-phosphoglycerol; Monolysocardiolipin; Diacylglycerylhomoserine; Diacylglyceryl-N,N,N-trimethylhomoserine; 2,3-Bis-(O-geranylgeranyl)-sn-glycero-1-phospho-L-serine; 2,3-Bis-(O-phytanyl)-sn-glycerol 1-phosphate; Heptaprenylglyceryl phosphate; Heptaprenylglycerol; Diacetylheptaprenylglycerol

[Modules complete in this genome]
* Phosphatidylcholine (PC) biosynthesis, choline => PC (M00090)
* Phosphatidylcholine (PC) biosynthesis, PE => PC (M00091)

[Related pathways]
* Glycolysis / Gluconeogenesis; Glycine, serine and threonine metabolism; Glycerolipid metabolism; Inositol phosphate metabolism; Glycosylphosphatidylinositol (GPI)-anchor biosynthesis; Ether lipid metabolism; Pyruvate metabolism
